A KEGG organism pathway
Organism: Billgrantia antri (Prokaryotes > Bacteria > other Gammaproteobacteria > Billgrantia)
Projected from a reference pathway through KEGG orthologs, so not all of it need apply to this organism.

## Reaction sequence 1
1) L-Valine <=> 3-Methyl-2-oxobutanoic acid. L-Valine + 2-Oxoglutarate <=> 3-Methyl-2-oxobutanoic acid + L-Glutamate (R01214, EC 2.6.1.42). Catalysed by branched-chain amino acid aminotransferase: HNO53_11805, HNO53_18205.
2) 3-Methyl-2-oxobutanoic acid => 2-Dehydropantoate. 5,10-Methylenetetrahydrofolate + 3-Methyl-2-oxobutanoic acid + H2O <=> Tetrahydrofolate + 2-Dehydropantoate (R01226, EC 2.1.2.11). Catalysed by 3-methyl-2-oxobutanoate hydroxymethyltransferase: panB (HNO53_19915).
3) 2-Dehydropantoate <=> (R)-Pantoate. (R)-Pantoate + NADP+ <=> 2-Dehydropantoate + NADPH + H+ (R02472, EC 1.1.1.169). Catalysed by 2-dehydropantoate 2-reductase: HNO53_08610, HNO53_14655.
4) New starting compound: L-Aspartate => beta-Alanine. L-Aspartate <=> beta-Alanine + CO2 (R00489, EC 4.1.1.11). Catalysed by aspartate 1-decarboxylase: HNO53_19925.
5) (R)-Pantoate + beta-Alanine => Pantothenate. ATP + (R)-Pantoate + beta-Alanine <=> AMP + Diphosphate + Pantothenate (R02473, EC 6.3.2.1). Catalysed by pantoate--beta-alanine ligase: HNO53_19920.

## Reaction sequence 2
1) Pantothenate => D-4'-Phosphopantothenate. ATP + Pantothenate <=> ADP + D-4'-Phosphopantothenate (R03018, EC 2.7.1.33). Catalysed by type III pantothenate kinase: HNO53_18745.
2) D-4'-Phosphopantothenate => (R)-4'-Phosphopantothenoyl-L-cysteine. CTP + D-4'-Phosphopantothenate + L-Cysteine <=> CMP + Diphosphate + (R)-4'-Phosphopantothenoyl-L-cysteine (R04231, EC 6.3.2.5). Catalysed by phosphopantothenoylcysteine decarboxylase / phosphopantothenate---cysteine ligase: coaBC (HNO53_02275).
3) (R)-4'-Phosphopantothenoyl-L-cysteine => Pantetheine 4'-phosphate. (R)-4'-Phosphopantothenoyl-L-cysteine <=> Pantetheine 4'-phosphate + CO2 (R03269, EC 4.1.1.36). Catalysed by phosphopantothenoylcysteine decarboxylase / phosphopantothenate---cysteine ligase: coaBC.
4) Pantetheine 4'-phosphate <=> Dephospho-CoA. ATP + Pantetheine 4'-phosphate <=> Diphosphate + Dephospho-CoA (R03035, EC 2.7.7.3). Catalysed by pantetheine-phosphate adenylyltransferase: coaD (HNO53_19510).
5) Dephospho-CoA => CoA. ATP + Dephospho-CoA <=> ADP + CoA (R00130, EC 2.7.1.24). Catalysed by dephospho-CoA kinase: HNO53_09180.

## Further reactions
  3-Aminopropanal => beta-Alanine. 3-Aminopropanal + NAD+ + H2O <=> beta-Alanine + NADH + H+ (R00904, EC 1.2.1.3). Catalysed by aldehyde dehydrogenase (NAD+): HNO53_09495, HNO53_21125.
  Pantetheine 4'-phosphate <=> Dephospho-CoA. Dephospho-CoA + H2O <=> Pantetheine 4'-phosphate + AMP (R03036, EC 3.6.1.9). Catalysed by nucleoside triphosphate diphosphatase: mazG (HNO53_08590).
  CoA + Apo-[acyl-carrier protein] => Acyl-carrier protein + Adenosine 3',5'-bisphosphate. CoA + Apo-[acyl-carrier protein] <=> Adenosine 3',5'-bisphosphate + Acyl-carrier protein (R01625, EC 2.7.8.7). Catalysed by enterobactin synthetase component D / holo-[acyl-carrier protein] synthase: HNO53_14905.
  Acyl-carrier protein => Pantetheine 4'-phosphate + Apo-[acyl-carrier protein]. Acyl-carrier protein + H2O <=> Pantetheine 4'-phosphate + Apo-[acyl-carrier protein] (R01623, EC 3.1.4.14). Catalysed by acyl carrier protein phosphodiesterase: HNO53_10345.
  Pyruvate => (S)-2-Acetolactate. (S)-2-Acetolactate + CO2 <=> 2 Pyruvate (R00226, EC 2.2.1.6). Catalysed by acetolactate synthase I/II/III large subunit: HNO53_05680, HNO53_10875, HNO53_18800; acetolactate synthase I/III small subunit: ilvN (HNO53_18795).
  (S)-2-Acetolactate => (R)-2,3-Dihydroxy-3-methylbutanoate. (R)-2,3-Dihydroxy-3-methylbutanoate + NADP+ <=> (S)-2-Acetolactate + NADPH + H+ (R04439, EC 1.1.1.86). Catalysed by ketol-acid reductoisomerase: ilvC (HNO53_18785).
  (R)-2,3-Dihydroxy-3-methylbutanoate => 3-Methyl-2-oxobutanoic acid. (R)-2,3-Dihydroxy-3-methylbutanoate <=> 3-Methyl-2-oxobutanoic acid + H2O (R04441, EC 4.2.1.9). Catalysed by dihydroxy-acid dehydratase: ilvD (HNO53_15745), ilvD (HNO53_17145).
  3-Ureidopropionate => beta-Alanine. 3-Ureidopropionate + H2O <=> beta-Alanine + CO2 + Ammonia (R00905, EC 3.5.1.6). Catalysed by beta-ureidopropionase / N-carbamoyl-L-amino-acid hydrolase: HNO53_14000.
  Pantetheine => Pantetheine 4'-phosphate. ATP + Pantetheine <=> ADP + Pantetheine 4'-phosphate (R02971, EC 2.7.1.33). Catalysed by type III pantothenate kinase: HNO53_18745.
  N-((R)-Pantothenoyl)-L-cysteine => (R)-4'-Phosphopantothenoyl-L-cysteine. ATP + N-((R)-Pantothenoyl)-L-cysteine <=> ADP + (R)-4'-Phosphopantothenoyl-L-cysteine (R04391, EC 2.7.1.33). Catalysed by type III pantothenate kinase: HNO53_18745.

This pathway is Pantothenate and CoA biosynthesis - Billgrantia antri.
KEGG pathway hsv00770
Class: Metabolism > Metabolism of cofactors and vitamins

## Modules complete in this genome
  Valine/isoleucine biosynthesis, pyruvate => valine / 2-oxobutanoate => isoleucine (M00019)
  Pantothenate biosynthesis, valine/L-aspartate => pantothenate (M00119)
  Coenzyme A biosynthesis, pantothenate => CoA (M00120)
